# Amino acid metabolism > biosynthesis > aspartate family > asparagine > omega-amidase

Organism: Chara braunii
Source: MapMan bin assignment (PLAZA 5.0)

Genes assigned to this bin (1):
- CBR_g17055

Identifier: 4.1.2.1.4
Parent bin: Amino acid metabolism > biosynthesis > aspartate family > asparagine
